Pathway: Nucleotide excision repair - Erythranthe guttata (spotted monkey flower)
KEGG pathway egt03420
Organism: Erythranthe guttata (spotted monkey flower) (Eukaryotes > Plants > Eudicots > Lopseed family)
Genes are placed on KEGG's reference pathway by orthology. The organism may not use every step.
Class: Genetic Information Processing > Replication and repair

[Genes]
105962025: DNA polymerase I B, chloroplastic/mitochondrial [K02335; EC 2.7.7.7]
RBX1 (105968134): RING-box protein 1a [K03868; EC 2.3.2.32]
105970859: RING-box protein 1-like [K03868; EC 2.3.2.32]
CUL4 (105951360): cullin-4 [K10609]
105969268: DNA damage-binding protein 1-like [K10610]
DDB2 (105959820): LOW QUALITY PROTEIN: protein DAMAGED DNA-BINDING 2 [K10140]
RAD4 (105965151): DNA repair protein complementing XP-C cells homolog [K10838]
105966164: ubiquitin receptor RAD23c-like isoform X1 [K10839]
105972406: ubiquitin receptor RAD23b [K10839]
105961296: ubiquitin receptor RAD23d-like [K10839]
105974309: ubiquitin receptor RAD23c-like isoform X1 [K10839]
ATCSA-1 (105959270): DNA excision repair protein ERCC-8 isoform X1 [K10570]
CHR8 (105950193): protein CHROMATIN REMODELING 8 [K10841]
105963911: UV-stimulated scaffold protein A homolog [K23720]
NRPB1 (105952460): DNA-directed RNA polymerase II subunit 1 [K03006; EC 2.7.7.6]
105972057: DNA-directed RNA polymerase II subunit RPB2-like [K03010; EC 2.7.7.6]
105951472: DNA-directed RNA polymerase II subunit RPB2 [K03010; EC 2.7.7.6]
105952105: LOW QUALITY PROTEIN: DNA-directed RNA polymerases II, IV and V subunit 3-like [K03011]
105968728: DNA-directed RNA polymerases IV and V subunit 4 [K03012]
NRPB4 (105959021): DNA-directed RNA polymerase II subunit 4 [K03012]
RPB5E (105957042): DNA-directed RNA polymerase V subunit 5C [K03013]
105973114: DNA-directed RNA polymerases II and IV subunit 5A-like [K03013]
NRPE5 (105949325): DNA-directed RNA polymerase V subunit 5A [K03013]
105961562: DNA-directed RNA polymerases II and IV subunit 5A [K03013]
105960659: DNA-directed RNA polymerases II, IV and V subunit 6A-like [K03014]
105960656: DNA-directed RNA polymerase II subunit RPB7 [K03015]
105976106: DNA-directed RNA polymerases II and V subunit 8A-like [K03016]
105952425: DNA-directed RNA polymerases II and V subunit 8A-like isoform X1 [K03016]
NRPB9A (105960725): DNA-directed RNA polymerases II, IV and V subunit 9A [K03017]
105974276: DNA-directed RNA polymerases I, II, and III subunit RPABC5 [K03007]
105957090: DNA-directed RNA polymerases II, IV and V subunit 12 [K03009]
105970315: DNA-directed RNA polymerases II, IV and V subunit 12 [K03009]
105970667: DNA-directed RNA polymerases II, IV and V subunit 11-like [K03008]
105972573: DNA-directed RNA polymerases II, IV and V subunit 11 [K03008]
105976510: DNA-directed RNA polymerases II, IV and V subunit 11-like [K03008]
105948975: cyclin-dependent kinase D-3-like [K02202; EC 2.7.11.22, 2.7.11.23]
105974237: uncharacterized protein LOC105974237 [K10842]
CYCH;1 (105951902): cyclin-H1-1 isoform X1 [K06634]
105955145: DNA repair helicase XPB1-like [K10843; EC 5.6.2.4]
UVH6 (105953351): DNA repair helicase UVH6 [K10844; EC 5.6.2.3]
105965677: uncharacterized protein LOC105965677 [K10845]
105976078: uncharacterized protein LOC105976078 [K10845]
105962099: probable RNA polymerase II transcription factor B subunit 1-1 [K03141]
GTF2H2 (105949080): general transcription factor IIH subunit 2 [K03142]
105950528: general transcription factor IIH subunit 3 [K03143]
105964640: general transcription factor IIH subunit 4 [K03144]
UVH3 (105969075): DNA repair protein UVH3 isoform X1 [K10846]
105957968: replication protein A 70 kDa DNA-binding subunit A-like [K07466]
RPA1A (105970912): replication protein A 70 kDa DNA-binding subunit A [K07466]
RPA70B (105962674): replication protein A 70 kDa DNA-binding subunit B [K07466]
105958125: replication protein A 32 kDa subunit A-like [K10739]
105949920: replication protein A 32 kDa subunit B-like isoform X1 [K10739]
105956777: replication protein A 14 kDa subunit B-like [K10740]
105960065: replication protein A 14 kDa subunit B [K10740]
105954142: DNA repair endonuclease UVH1-like [K10848; EC 3.1.-.-]
UVH1 (105967765): DNA repair endonuclease UVH1-like [K10848; EC 3.1.-.-]
ERCC1 (105962728): DNA excision repair protein ERCC-1 [K10849]
105967175: DNA polymerase delta catalytic subunit-like isoform X1 [K02327; EC 2.7.7.7]
105976826: DNA polymerase delta catalytic subunit-like [K02327; EC 2.7.7.7]
POLD2 (105955235): DNA polymerase delta small subunit [K02328]
POLD3 (105966761): uncharacterized protein LOC105966761 [K03504]
POLD4 (105970373): uncharacterized protein LOC105970373 [K03505]
105958699: DNA polymerase epsilon catalytic subunit A [K02324; EC 2.7.7.7]
DPB2 (105975118): DNA polymerase epsilon subunit 2 [K02325; EC 2.7.7.7]
NF-YB11 (105969951): DNA polymerase epsilon subunit 3 [K02326; EC 2.7.7.7]
105960328: proliferating cell nuclear antigen-like [K04802]
105960329: proliferating cell nuclear antigen-like [K04802]
PCNA2 (105949176): proliferating cell nuclear antigen [K04802]
105962684: proliferating cell nuclear antigen-like [K04802]
105962685: uncharacterized protein LOC105962685 [K04802]
105974167: replication factor C subunit 1-like [K10754]
RFC1 (105975128): replication factor C subunit 1 [K10754]
105966508: replication factor C subunit 2-like [K10755]
RFC2 (105956149): replication factor C subunit 2 [K10755]
EMB1968 (105976995): replication factor C subunit 2 [K10755]
EMB2775 (105965851): replication factor C subunit 3 [K10756]
105972889: putative uncharacterized protein DDB_G0274535 [K10756]
105950579: uncharacterized protein LOC105950579 [K10756]
RFC3 (105964152): replication factor C subunit 5 [K10756]
105965291: replication factor C subunit 3-like [K10756]
105955017: DNA ligase 1 [K10747; EC 6.5.1.1, 6.5.1.6, 6.5.1.7]
105959103: DNA ligase 1-like [K10747; EC 6.5.1.1, 6.5.1.6, 6.5.1.7]
